# Pentose phosphate pathway - Pseudoalteromonas sp. MT33b
KEGG pathway psmb00030
Organism: Pseudoalteromonas sp. MT33b (Prokaryotes > Bacteria > other Gammaproteobacteria > Pseudoalteromonas)
The steps and any description are KEGG's general ones. This genome's genes are matched to them by orthology.
Class: Metabolism > Carbohydrate metabolism

The pentose phosphate pathway is a process of glucose turnover that produces NADPH as reducing equivalents and pentoses as essential parts of nucleotides. There are two different phases in the pathway. One is irreversible oxidative phase in which glucose-6P is converted to ribulose-5P by oxidative decarboxylation, and NADPH is generated. The other is reversible non-oxidative phase in which phosphorylated sugars are interconverted to generate xylulose-5P, ribulose-5P, and ribose-5P. Phosphoribosyl pyrophosphate (PRPP) formed from ribose-5P is an activated compound used in the biosynthesis of histidine and purine/pyrimidine nucleotides. This pathway map also shows the Entner-Doudoroff pathway where 6-P-gluconate is dehydrated and then cleaved into pyruvate and glyceraldehyde-3P.

## Pentose phosphate pathway (Pentose phosphate cycle) (module M00004, complete in this genome)
Step 1: beta-D-Glucose 6-phosphate => D-Glucono-1,5-lactone 6-phosphate. beta-D-Glucose 6-phosphate + NADP+ <=> D-Glucono-1,5-lactone 6-phosphate + NADPH + H+ (R02736, EC 1.1.1.363, 1.1.1.49). Catalysed by glucose-6-phosphate 1-dehydrogenase: zwf (H3302_05600). Alternatively: beta-D-Glucose 6-phosphate + NAD+ <=> D-Glucono-1,5-lactone 6-phosphate + NADH + H+ (R10907, EC 1.1.1.363). Catalysed by glucose-6-phosphate 1-dehydrogenase: zwf.
Step 2: D-Glucono-1,5-lactone 6-phosphate => 6-Phospho-D-gluconate. D-Glucono-1,5-lactone 6-phosphate + H2O <=> 6-Phospho-D-gluconate (R02035, EC 3.1.1.31). Catalysed by 6-phosphogluconolactonase: pgl (H3302_05605).
Step 3: 6-Phospho-D-gluconate => D-Ribulose 5-phosphate. 6-Phospho-D-gluconate + NADP+ <=> D-Ribulose 5-phosphate + CO2 + NADPH + H+ (R01528, EC 1.1.1.44). Catalysed by 6-phosphogluconate dehydrogenase: gndA (H3302_08420). Alternatively: 6-Phospho-D-gluconate + NAD+ <=> D-Ribulose 5-phosphate + CO2 + NADH + H+ (R10221, EC 1.1.1.343). Catalysed by 6-phosphogluconate dehydrogenase: gndA.
Step 4: D-Ribulose 5-phosphate <=> D-Xylulose 5-phosphate (R01529, EC 5.1.3.1). Catalysed by ribulose-phosphate 3-epimerase: rpe (H3302_13995).
Step 5: From the product of step 3: D-Ribulose 5-phosphate <=> D-Ribose 5-phosphate. D-Ribose 5-phosphate <=> D-Ribulose 5-phosphate (R01056, EC 5.3.1.6). Catalysed by ribose 5-phosphate isomerase A: rpiA (H3302_11990).
Step 6: D-Ribose 5-phosphate + D-Xylulose 5-phosphate <=> Sedoheptulose 7-phosphate + D-Glyceraldehyde 3-phosphate. Sedoheptulose 7-phosphate + D-Glyceraldehyde 3-phosphate <=> D-Ribose 5-phosphate + D-Xylulose 5-phosphate (R01641, EC 2.2.1.1). Catalysed by transketolase: tkt (H3302_03145), tkt (H3302_15830).
Step 7: Sedoheptulose 7-phosphate + D-Glyceraldehyde 3-phosphate <=> D-Erythrose 4-phosphate + D-Fructose 6-phosphate (R08575, EC 2.2.1.2). Catalysed by transaldolase: tal (H3302_12020), tal (H3302_15825).
Step 8: D-Erythrose 4-phosphate + D-Xylulose 5-phosphate <=> D-Fructose 6-phosphate + D-Glyceraldehyde 3-phosphate. D-Fructose 6-phosphate + D-Glyceraldehyde 3-phosphate <=> D-Erythrose 4-phosphate + D-Xylulose 5-phosphate (R01067, EC 2.2.1.1). Catalysed by transketolase: tkt.
Step 9: D-Fructose 6-phosphate <=> alpha-D-Glucose 6-phosphate. alpha-D-Glucose 6-phosphate <=> D-Fructose 6-phosphate (R13199, EC 5.3.1.9). Catalysed by glucose-6-phosphate isomerase: pgi (H3302_05595).
Step 10: alpha-D-Glucose 6-phosphate <=> beta-D-Glucose 6-phosphate (R02739, EC 5.3.1.9). Catalysed by glucose-6-phosphate isomerase: pgi.

## Entner-Doudoroff pathway, glucose-6P => glyceraldehyde-3P + pyruvate (module M00008, complete in this genome)
Step 1: beta-D-Glucose 6-phosphate => D-Glucono-1,5-lactone 6-phosphate. Reaction R02736 (zwf), as in step 1 of module M00004.
Step 2: D-Glucono-1,5-lactone 6-phosphate => 6-Phospho-D-gluconate. Reaction R02035 (pgl), as in step 2 of module M00004.
Step 3: 6-Phospho-D-gluconate => 2-Dehydro-3-deoxy-6-phospho-D-gluconate. 6-Phospho-D-gluconate <=> 2-Dehydro-3-deoxy-6-phospho-D-gluconate + H2O (R02036, EC 4.2.1.12). Catalysed by phosphogluconate dehydratase: H3302_06940.
Step 4: 2-Dehydro-3-deoxy-6-phospho-D-gluconate <=> D-Glyceraldehyde 3-phosphate + Pyruvate (R05605, EC 4.1.2.14). Catalysed by 2-dehydro-3-deoxyphosphogluconate aldolase / (4S)-4-hydroxy-2-oxoglutarate aldolase: H3302_06945, eda (H3302_18420).

## Formaldehyde assimilation, ribulose monophosphate pathway (module M00345, partly present)
Step 1: D-Ribulose 5-phosphate + Formaldehyde <=> D-arabino-Hex-3-ulose 6-phosphate. Reaction R05338. No gene is listed for this step.
Step 2: D-arabino-Hex-3-ulose 6-phosphate <=> D-Fructose 6-phosphate. Reaction R05339. No gene is listed for this step.
Step 3: D-Fructose 6-phosphate => D-Fructose 1,6-bisphosphate. ATP + D-Fructose 6-phosphate <=> ADP + D-Fructose 1,6-bisphosphate (R00756, EC 2.7.1.11). Catalysed by ATP-dependent phosphofructokinase / diphosphate-dependent phosphofructokinase: H3302_16325.
Step 4: D-Fructose 1,6-bisphosphate <=> D-Glyceraldehyde 3-phosphate. D-Fructose 1,6-bisphosphate <=> Glycerone phosphate + D-Glyceraldehyde 3-phosphate (R01068, EC 4.1.2.13). Catalysed by fructose-bisphosphate aldolase, class II: H3302_03320.

## Further reactions
  D-Ribose 5-phosphate <=> 5-Phospho-alpha-D-ribose 1-diphosphate. ATP + D-Ribose 5-phosphate <=> AMP + 5-Phospho-alpha-D-ribose 1-diphosphate (R01049, EC 2.7.6.1). Catalysed by ribose-phosphate pyrophosphokinase: H3302_10070.
  2-Dehydro-3-deoxy-D-gluconate => 2-Dehydro-3-deoxy-6-phospho-D-gluconate. ATP + 2-Dehydro-3-deoxy-D-gluconate <=> ADP + 2-Dehydro-3-deoxy-6-phospho-D-gluconate (R01541, EC 2.7.1.45). Catalysed by 2-dehydro-3-deoxygluconokinase: H3302_18350.
  D-Fructose 6-phosphate <=> D-Fructose 1,6-bisphosphate. Diphosphate + D-Fructose 6-phosphate <=> Orthophosphate + D-Fructose 1,6-bisphosphate (R00764, EC 2.7.1.90). Catalysed by ATP-dependent phosphofructokinase / diphosphate-dependent phosphofructokinase: H3302_16325.
  D-Fructose 1,6-bisphosphate => D-Fructose 6-phosphate. D-Fructose 1,6-bisphosphate + H2O <=> D-Fructose 6-phosphate + Orthophosphate (R00762, EC 3.1.3.11). Catalysed by fructose-1,6-bisphosphatase I: H3302_02575.
  alpha-D-Glucose 6-phosphate <=> beta-D-Fructose 6-phosphate (R02740, EC 5.3.1.9). Catalysed by glucose-6-phosphate isomerase: pgi.
  D-Glucono-1,5-lactone => D-Gluconic acid. D-Glucono-1,5-lactone + H2O <=> D-Gluconic acid (R01519, EC 3.1.1.17). Catalysed by gluconolactonase: H3302_17410.
  alpha-D-Ribose 1-phosphate <=> D-Ribose 5-phosphate (R01057, EC 5.4.2.2, 5.4.2.7). Catalysed by phosphoglucomutase: H3302_08340; phosphopentomutase: H3302_17105.
  2-Deoxy-D-ribose 1-phosphate <=> 2-Deoxy-D-ribose 5-phosphate (R02749, EC 5.4.2.7). Catalysed by phosphopentomutase: H3302_17105.
  2-Deoxy-D-ribose 5-phosphate <=> D-Glyceraldehyde 3-phosphate. 2-Deoxy-D-ribose 5-phosphate <=> D-Glyceraldehyde 3-phosphate + Acetaldehyde (R01066, EC 4.1.2.4). Catalysed by deoxyribose-phosphate aldolase: deoC (H3302_01630).

## Compounds on the reference map, across all species
Pyruvate; D-Glucose; D-Fructose 6-phosphate; D-Ribose 5-phosphate; D-Glyceraldehyde 3-phosphate; 5-Phospho-alpha-D-ribose 1-diphosphate; D-Ribose; 3-Phospho-D-glycerate; D-Glucono-1,5-lactone; D-Ribulose 5-phosphate; 2-Dehydro-3-deoxy-D-gluconate; beta-D-Glucose; D-Xylulose 5-phosphate; D-Gluconic acid; D-Glycerate; D-Erythrose 4-phosphate; 6-Phospho-D-gluconate; D-Fructose 1,6-bisphosphate; D-Glyceraldehyde; alpha-D-Ribose 1-phosphate; 2-Phospho-D-glycerate; alpha-D-Glucose 6-phosphate; 2-Deoxy-D-ribose 1-phosphate; 2-Deoxy-D-ribose 5-phosphate; D-Ribose 1,5-bisphosphate; beta-D-Glucose 6-phosphate; D-Ribulose 1,5-bisphosphate; 6-Phospho-2-dehydro-D-gluconate; D-Glucono-1,5-lactone 6-phosphate; Deoxyribose; Sedoheptulose; 2-Amino-2-deoxy-D-gluconate; 2-Dehydro-3-deoxy-6-phospho-D-gluconate; Sedoheptulose 7-phosphate; D-arabino-Hex-3-ulose 6-phosphate; 2-Keto-D-gluconic acid; D-Glucosaminate-6-phosphate

## Modules complete in this genome
  Pentose phosphate pathway (Pentose phosphate cycle) (M00004)
  PRPP biosynthesis, ribose-5P => PRPP (M00005)
  Pentose phosphate pathway, oxidative phase, glucose-6P => ribulose-5P (M00006)
  Pentose phosphate pathway, non-oxidative phase, fructose-6P => ribose-5P (M00007)
  Entner-Doudoroff pathway, glucose-6P => glyceraldehyde-3P + pyruvate (M00008)

## Related pathways
  Glycolysis / Gluconeogenesis; Pentose and glucuronate interconversions; Galactose metabolism; Purine metabolism; Pyrimidine metabolism; Histidine metabolism; Glyoxylate and dicarboxylate metabolism; Vitamin B6 metabolism
